CDP-diacylglycerol biosynthesis in Sphingobacterium yanglingense

Class: Phospholipid metabolism. Proteins placed by automatic annotation (unreviewed entries).

Sub-pathway: CDP-diacylglycerol from sn-glycerol 3-phosphate
Step 3 of 3: phosphatidate cytidylyltransferase (EC 2.7.7.41). Genes: CLV99_3733 (A0A4R6W9Z2)
  a 1,2-diacyl-sn-glycero-3-phosphate + CTP + H(+) = a CDP-1,2-diacyl-sn-glycerol + diphosphate [RHEA:16229]
